Regulon: LOC106293984 targets
Species: Brassica oleracea
Database: PlantRegMap
Product: transcription repressor MYB6-like
Method: promoter motif matches that lie in conserved elements or pass the FunTFBS conservation filter

Targets with a functional binding site (FunTFBS) (83):
LOC106292666, LOC106292806, LOC106293906, LOC106294438, LOC106294597, LOC106295380, LOC106296233, LOC106296236, LOC106296384, LOC106298266, LOC106298268, LOC106298781, LOC106299403, LOC106300028, LOC106301223, LOC106302540, LOC106302564, LOC106302691, LOC106304276, LOC106304321, LOC106304776, LOC106304940, LOC106306503, LOC106306722, LOC106306953,
LOC106306993, LOC106307258, LOC106307570, LOC106307643, LOC106308200, LOC106309710, LOC106310391, LOC106311155, LOC106315185, LOC106315758, LOC106316013, LOC106316195, LOC106317448, LOC106317466, LOC106318179, LOC106318207, LOC106318473, LOC106318481, LOC106319673, LOC106323535, LOC106323647, LOC106323950, LOC106325097, LOC106325906, LOC106326372,
LOC106326457, LOC106326535, LOC106326961, LOC106327288, LOC106327578, LOC106328855, LOC106331139, LOC106331398, LOC106331509, LOC106331840, LOC106332497, LOC106332689, LOC106333180, LOC106334509, LOC106335699, LOC106336023, LOC106336587, LOC106336869, LOC106337155, LOC106337454, LOC106337934, LOC106338492, LOC106338539, LOC106339249, LOC106340338,
LOC106340599, LOC106341747, LOC106341949, LOC106342166, LOC106342634, LOC106343061, LOC106344835, TRNAC-GCA

Targets with a motif in a conserved element (408):
LOC106292504 LOC106292599 LOC106292634 LOC106292759 LOC106293122 LOC106293404 LOC106293463 LOC106293513 LOC106293653 LOC106293780 LOC106293820 LOC106293850 LOC106294150 LOC106294420 LOC106294472 LOC106294473 LOC106294485 LOC106294585 LOC106294656 LOC106294749 LOC106294792 LOC106294835 LOC106294889 LOC106294971 LOC106295042
LOC106295234 LOC106295294 LOC106295375 LOC106295678 LOC106295713 LOC106295813 LOC106295847 LOC106295897 LOC106295912 LOC106296255 LOC106296265 LOC106296377 LOC106296407 LOC106296556 LOC106296795 LOC106296798 LOC106297122 LOC106297177 LOC106297194 LOC106298097 LOC106298389 LOC106298463 LOC106298590 LOC106298853 LOC106299103
LOC106299113 LOC106299280 LOC106299639 LOC106299949 LOC106300227 LOC106300386 LOC106300387 LOC106300671 LOC106300682 LOC106300736 LOC106300750 LOC106300774 LOC106300882 LOC106300896 LOC106301212 LOC106301260 LOC106301270 LOC106301272 LOC106301554 LOC106301596 LOC106301731 LOC106302172 LOC106302356 LOC106303186 LOC106303566
LOC106303729 LOC106303824 LOC106303995 LOC106304857 LOC106305485 LOC106305654 LOC106305723 LOC106305940 LOC106306229 LOC106306290 LOC106306329 LOC106306343 LOC106306501 LOC106306538 LOC106306623 LOC106306666 LOC106306913 LOC106306918 LOC106306931 LOC106307020 LOC106307036 LOC106307224 LOC106307325 LOC106307445 LOC106307448
LOC106307545 LOC106307555 LOC106307618 LOC106307776 LOC106307798 LOC106307830 LOC106307865 LOC106307928 LOC106308196 LOC106308222 LOC106308425 LOC106309369 LOC106309388 LOC106309513 LOC106309514 LOC106309515 LOC106309570 LOC106309723 LOC106309730 LOC106309917 LOC106310613 LOC106310845 LOC106310856 LOC106311364 LOC106311390
LOC106311455 LOC106311489 LOC106311519 LOC106311576 LOC106311593 LOC106311605 LOC106311693 LOC106311782 LOC106311783 LOC106311847 LOC106311850 LOC106311862 LOC106311920 LOC106312000 LOC106312081 LOC106312090 LOC106312146 LOC106312203 LOC106312248 LOC106312252 LOC106312473 LOC106312488 LOC106312502 LOC106312660 LOC106312678
LOC106312716 LOC106312814 LOC106312902 LOC106313280 LOC106313298 LOC106313367 LOC106313432 LOC106313440 LOC106313728 LOC106313763 LOC106313892 LOC106313912 LOC106314696 LOC106315029 LOC106315290 LOC106315302 LOC106315401 LOC106315504 LOC106315519 LOC106315803 LOC106316094 LOC106316179 LOC106316248 LOC106316361 LOC106316407
LOC106316412 LOC106316510 LOC106316545 LOC106316724 LOC106316753 LOC106316894 LOC106316979 LOC106317356 LOC106317383 LOC106317457 LOC106317539 LOC106317965 LOC106317985 LOC106318041 LOC106318155 LOC106318220 LOC106318371 LOC106318521 LOC106318525 LOC106318526 LOC106318589 LOC106318653 LOC106318686 LOC106318689 LOC106319054
LOC106319229 LOC106319389 LOC106319499 LOC106319733 LOC106319923 LOC106319945 LOC106320077 LOC106320153 LOC106320251 LOC106320391 LOC106320460 LOC106320512 LOC106320602 LOC106320838 LOC106321604 LOC106321827 LOC106322449 LOC106322601 LOC106322835 LOC106322886 LOC106322893 LOC106322924 LOC106323157 LOC106323674 LOC106323888
LOC106324086 LOC106324390 LOC106324545 LOC106324552 LOC106324606 LOC106324787 LOC106324888 LOC106324913 LOC106325223 LOC106325558 LOC106325619 LOC106325744 LOC106326014 LOC106326149 LOC106326216 LOC106326342 LOC106326415 LOC106326444 LOC106326455 LOC106326579 LOC106326589 LOC106326757 LOC106326930 LOC106326982 LOC106327068
LOC106327170 LOC106327191 LOC106327221 LOC106327879 LOC106328011 LOC106328022 LOC106328121 LOC106328143 LOC106328216 LOC106328317 LOC106328320 LOC106328321 LOC106328380 LOC106328448 LOC106328484 LOC106328660 LOC106328680 LOC106328725 LOC106329065 LOC106329120 LOC106329203 LOC106329320 LOC106329520 LOC106329527 LOC106329542
LOC106329637 LOC106329662 LOC106329667 LOC106329821 LOC106329953 LOC106330296 LOC106330320 LOC106330452 LOC106330758 LOC106330791 LOC106330821 LOC106330999 LOC106331042 LOC106331258 LOC106331374 LOC106331375 LOC106331451 LOC106331589 LOC106332063 LOC106332208 LOC106332531 LOC106332823 LOC106333037 LOC106333164 LOC106333725
LOC106333984 LOC106334091 LOC106334131 LOC106334140 LOC106334171 LOC106334249 LOC106334470 LOC106334536 LOC106334660 LOC106334694 LOC106334784 LOC106334900 LOC106334942 LOC106334988 LOC106335067 LOC106335129 LOC106335201 LOC106335289 LOC106335641 LOC106335655 LOC106335671 LOC106335676 LOC106335765 LOC106335822 LOC106335937
LOC106336008 LOC106336073 LOC106336092 LOC106336206 LOC106336297 LOC106336350 LOC106336441 LOC106336562 LOC106336724 LOC106336759 LOC106336845 LOC106336974 LOC106337048 LOC106337232 LOC106337237 LOC106337280 LOC106337354 LOC106337377 LOC106337473 LOC106337657 LOC106338878 LOC106339100 LOC106339305 LOC106339399 LOC106339541
LOC106339573 LOC106339841 LOC106339873 LOC106339882 LOC106340294 LOC106340818 LOC106340880 LOC106340881 LOC106341124 LOC106341209 LOC106341471 LOC106341559 LOC106341688 LOC106341714 LOC106341839 LOC106341973 LOC106341990 LOC106342039 LOC106342096 LOC106342153 LOC106342177 LOC106342295 LOC106342307 LOC106342321 LOC106342398
LOC106342401 LOC106342414 LOC106342451 LOC106342466 LOC106342575 LOC106342740 LOC106342828 LOC106342858 LOC106342911 LOC106343072 LOC106343324 LOC106343389 LOC106343398 LOC106343473 LOC106343503 LOC106344053 LOC106344194 LOC106344276 LOC106344288 LOC106344608 LOC106344637 LOC106344658 LOC106344717 LOC106345027 nad4
orf101b orf113a TRNAA-UGC TRNAE-UUC TRNAG-UCC TRNAL-AAG TRNAQ-CUG TRNAV-CAC
